Glycine biosynthesis in Malaciobacter molluscorum LMG 25693

Class: Amino-acid biosynthesis. Proteins placed by automatic annotation (unreviewed entries).

Sub-pathway: glycine from L-serine
Step 1 of 1: glycine hydroxymethyltransferase (EC 2.1.2.1). Genes: glyA (CPU12_13650, A0A2G1DEA8)
  (6R)-5,10-methylene-5,6,7,8-tetrahydrofolate + glycine + H2O = (6S)-5,6,7,8-tetrahydrofolate + L-serine [RHEA:15481]
